Urea cycle in Litoreibacter meonggei

Class: Nitrogen metabolism. Proteins placed by automatic annotation (unreviewed entries).

Sub-pathway: L-ornithine and urea from L-arginine
Step 1 of 1: arginase (EC 3.5.3.1). Genes: BCF46_3009 (A0A497VCA0)
  L-arginine + H2O = urea + L-ornithine [RHEA:20569]
